A KEGG organism pathway
Organism: Geodermatophilus obscurus (Prokaryotes > Bacteria > Actinomycetota > Geodermatophilus)
Genes are placed on KEGG's reference pathway by orthology. The organism may not use every step.

## Genes
- Gobs_2298: protein of unknown function DUF1211 [K24915]
- Gobs_3585: protein of unknown function DUF1211 [K24915]
- Gobs_1516: glycoside hydrolase family 30 [K01201; EC 3.2.1.45]

This pathway is Lysosome - Geodermatophilus obscurus.
KEGG pathway gob04142
Class: Cellular Processes > Transport and catabolism

Lysosomes are membrane-delimited organelles in animal cells serving as the cell's main digestive compartment to which all sorts of macromolecules are delivered for degradation. They contain more than 40 hydrolases in an acidic environment (pH of about 5). After synthesis in the ER, lysosomal enzymes are decorated with mannose-6-phosphate residues, which are recognized by mannose-6-phosphate receptors in the trans-Golgi network. They are packaged into clathrin-coated vesicles and are transported to late endosomes. Substances for digestion are acquired by the lysosomes via a series of processes including endocytosis, phagocytosis, and autophagy.
